# Alanine, aspartate and glutamate metabolism - Aquitalea magnusonii
KEGG pathway amah00250
Organism: Aquitalea magnusonii (Prokaryotes > Bacteria > Betaproteobacteria > Aquitalea)
Derived from the reference map by orthology, which does not show that the pathway is active here.
Class: Metabolism > Amino acid metabolism

[GABA (gamma-Aminobutyrate) shunt (module M00027, partly present)]
1) L-Glutamate => 4-Aminobutanoate. Reaction R00261. No gene is listed for this step.
2) 4-Aminobutanoate <=> Succinate semialdehyde. 4-Aminobutanoate + 2-Oxoglutarate <=> Succinate semialdehyde + L-Glutamate (R01648, EC 2.6.1.19). Catalysed by 4-aminobutyrate aminotransferase: DLM_2971, DLM_4517.
3) Succinate semialdehyde => Succinate. Succinate semialdehyde + NAD+ + H2O <=> Succinate + NADH + H+ (R00713, EC 1.2.1.16, 1.2.1.24). Catalysed by succinate-semialdehyde dehydrogenase / glutarate-semialdehyde dehydrogenase: DLM_4516, DLM_1207, DLM_0612, DLM_0514; succinate-semialdehyde dehydrogenase: DLM_3436. Alternatively: Succinate semialdehyde + NADP+ + H2O <=> Succinate + NADPH + H+ (R00714, EC 1.2.1.16, 1.2.1.79). Catalysed by succinate-semialdehyde dehydrogenase / glutarate-semialdehyde dehydrogenase: DLM_4516, DLM_1207, DLM_0612, DLM_0514; succinate-semialdehyde dehydrogenase: DLM_3436.

[Further reactions]
- L-Glutamate <=> Ammonia + 2-Oxoglutarate. L-Glutamate + NAD+ + H2O <=> 2-Oxoglutarate + Ammonia + NADH + H+ (R00243, EC 1.4.1.2). Catalysed by glutamate dehydrogenase: DLM_0862.
- L-Glutamate <=> Ammonia + 2-Oxoglutarate. L-Glutamate + NADP+ + H2O <=> 2-Oxoglutarate + Ammonia + NADPH + H+ (R00248, EC 1.4.1.13, 1.4.1.4). Catalysed by glutamate dehydrogenase (NADP+): DLM_1794; glutamate synthase (NADPH) large chain: DLM_3387; glutamate synthase (NADPH) small chain: DLM_3385.
- L-Glutamine + 2-Oxoglutarate => L-Glutamate. 2 L-Glutamate + NADP+ <=> L-Glutamine + 2-Oxoglutarate + NADPH + H+ (R00114, EC 1.4.1.13). Catalysed by glutamate synthase (NADPH) large chain: DLM_3387; glutamate synthase (NADPH) small chain: DLM_3385.
- L-Glutamate => L-Glutamine. ATP + L-Glutamate + Ammonia <=> ADP + Orthophosphate + L-Glutamine (R00253, EC 6.3.1.2). Catalysed by glutamine synthetase: DLM_1118, DLM_1126, DLM_1853, DLM_4232, DLM_3198, DLM_3080.
- L-Glutamine => Ammonia + L-Glutamate. L-Glutamine + H2O <=> L-Glutamate + Ammonia (R00256, EC 3.5.1.2, 6.3.5.5). Catalysed by glutaminase: DLM_4087; carbamoyl-phosphate synthase large subunit: DLM_0097; carbamoyl-phosphate synthase small subunit: DLM_0095.
- L-Glutamine => Carbamoyl phosphate. 2 ATP + L-Glutamine + HCO3- + H2O <=> 2 ADP + Orthophosphate + L-Glutamate + Carbamoyl phosphate (R00575, EC 6.3.5.5). Catalysed by carbamoyl-phosphate synthase large subunit: DLM_0097; carbamoyl-phosphate synthase small subunit: DLM_0095.
- L-Glutamine => D-Glucosamine 6-phosphate. L-Glutamine + D-Fructose 6-phosphate <=> L-Glutamate + D-Glucosamine 6-phosphate (R00768, EC 2.6.1.16). Catalysed by glutamine---fructose-6-phosphate transaminase (isomerizing): DLM_3752, DLM_3656.
- L-Glutamine => 5-Phosphoribosylamine. 5-Phosphoribosylamine + Diphosphate + L-Glutamate <=> L-Glutamine + 5-Phospho-alpha-D-ribose 1-diphosphate + H2O (R01072, EC 2.4.2.14). Catalysed by amidophosphoribosyltransferase: DLM_1056.
- (S)-1-Pyrroline-5-carboxylate <=> L-Glutamate. (S)-1-Pyrroline-5-carboxylate + NAD+ + 2 H2O <=> L-Glutamate + NADH + H+ (R00707, EC 1.2.1.88). Catalysed by RHH-type transcriptional regulator, proline utilization regulon repressor / proline dehydrogenase / delta 1-pyrroline-5-carboxylate dehydrogenase: DLM_0599.
- (S)-1-Pyrroline-5-carboxylate <=> L-Glutamate. (S)-1-Pyrroline-5-carboxylate + NADP+ + 2 H2O <=> L-Glutamate + NADPH + H+ (R00708, EC 1.2.1.88). Catalysed by RHH-type transcriptional regulator, proline utilization regulon repressor / proline dehydrogenase / delta 1-pyrroline-5-carboxylate dehydrogenase: DLM_0599.
- L-Alanine <=> Pyruvate. L-Alanine + 2-Oxoglutarate <=> Pyruvate + L-Glutamate (R00258, EC 2.6.1.2). Catalysed by alanine-synthesizing transaminase: DLM_0183.
- Pyruvate => L-Alanine. L-Alanine + NAD+ + H2O <=> Pyruvate + Ammonia + NADH + H+ (R00396, EC 1.4.1.1). Catalysed by alanine dehydrogenase: DLM_0993.
- L-Aspartate => Oxaloacetate. L-Aspartate + H2O + Oxygen <=> Oxaloacetate + Ammonia + Hydrogen peroxide (R00357, EC 1.4.3.16). Catalysed by L-aspartate oxidase: DLM_0848.
- L-Asparagine => L-Aspartate. L-Asparagine + H2O <=> L-Aspartate + Ammonia (R00485, EC 3.5.1.1). Catalysed by L-asparaginase: DLM_0287.
- L-Aspartate => Fumarate. L-Aspartate <=> Fumarate + Ammonia (R00490, EC 4.3.1.1). Catalysed by aspartate ammonia-lyase: DLM_4464.
- L-Aspartate <=> D-Aspartate (R00491, EC 5.1.1.13). Catalysed by aspartate racemase: DLM_4132.
- L-Aspartate <=> L-Asparagine. ATP + L-Aspartate + L-Glutamine + H2O <=> AMP + Diphosphate + L-Asparagine + L-Glutamate (R00578, EC 6.3.5.4). Catalysed by asparagine synthase (glutamine-hydrolysing): DLM_3551.
- L-Aspartate => N6-(1,2-Dicarboxyethyl)-AMP. GTP + IMP + L-Aspartate <=> GDP + Orthophosphate + N6-(1,2-Dicarboxyethyl)-AMP (R01135, EC 6.3.4.4). Catalysed by adenylosuccinate synthase: DLM_0579.
- N6-(1,2-Dicarboxyethyl)-AMP => Fumarate. N6-(1,2-Dicarboxyethyl)-AMP <=> Fumarate + AMP (R01083, EC 4.3.2.2). Catalysed by adenylosuccinate lyase: DLM_0074.
- L-Aspartate => N-Carbamoyl-L-aspartate. Carbamoyl phosphate + L-Aspartate <=> Orthophosphate + N-Carbamoyl-L-aspartate (R01397, EC 2.1.3.2). Catalysed by aspartate carbamoyltransferase catalytic subunit: DLM_3949; aspartate carbamoyltransferase regulatory subunit: DLM_3948.
- L-Aspartate => N-(L-Arginino)succinate. ATP + L-Citrulline + L-Aspartate <=> AMP + Diphosphate + N-(L-Arginino)succinate (R01954, EC 6.3.4.5). Catalysed by argininosuccinate synthase: DLM_1111.
- N-(L-Arginino)succinate => Fumarate. N-(L-Arginino)succinate <=> Fumarate + L-Arginine (R01086, EC 4.3.2.1). Catalysed by argininosuccinate lyase: DLM_4130.
